Organism: Boechera stricta
Source: PlantRegMap
Method: promoter motif matches that lie in conserved elements or pass the FunTFBS conservation filter

Targets with a functional binding site (FunTFBS) (468):
Bostr.7867s0387 Bostr.13158s0241 Bostr.6864s0169 Bostr.10273s0247 Bostr.25993s0145 Bostr.20055s0044 Bostr.2902s0218 Bostr.18351s0437 Bostr.7128s0607 Bostr.25219s0511 Bostr.0597s0111 Bostr.10273s0424 Bostr.23997s0009 Bostr.0556s0328 Bostr.19424s1132 Bostr.23794s0657 Bostr.28625s0320 Bostr.0556s0585 Bostr.29223s0110 Bostr.0697s0120 Bostr.20903s0101 Bostr.26833s0428 Bostr.22495s0006 Bostr.24513s0101 Bostr.25219s0117
Bostr.13129s0374 Bostr.20505s0080 Bostr.25219s0319 Bostr.13158s0023 Bostr.23794s0239 Bostr.25993s0144 Bostr.7128s0130 Bostr.25993s0154 Bostr.13129s0343 Bostr.7867s0973 Bostr.26675s0141 Bostr.6192s0002 Bostr.25542s0100 Bostr.6864s0128 Bostr.13129s0050 Bostr.24513s0031 Bostr.22252s0198 Bostr.5022s0057 Bostr.19424s0043 Bostr.26959s0277 Bostr.20505s0016 Bostr.26833s0406 Bostr.0556s0313 Bostr.15654s0012 Bostr.13671s0052
Bostr.7128s0606 Bostr.1460s0194 Bostr.23794s0353 Bostr.22157s0009 Bostr.30275s0023 Bostr.10040s0299 Bostr.23794s0733 Bostr.27895s0066 Bostr.13158s0272 Bostr.26833s0720 Bostr.2392s0060 Bostr.13671s0408 Bostr.2902s0209 Bostr.10273s0093 Bostr.20129s0446 Bostr.26833s0015 Bostr.23794s0487 Bostr.26689s0001 Bostr.1460s0189 Bostr.19424s0677 Bostr.23794s0352 Bostr.2128s0084 Bostr.19427s0008 Bostr.10064s0046 Bostr.13083s0066
Bostr.7128s0278 Bostr.28243s0025 Bostr.0556s0119 Bostr.10199s0077 Bostr.6758s0075 Bostr.12659s0219 Bostr.23794s0476 Bostr.15774s0069 Bostr.0568s0045 Bostr.20129s0152 Bostr.29827s0082 Bostr.3640s0166 Bostr.13671s0457 Bostr.7128s0164 Bostr.25993s0510 Bostr.7867s0653 Bostr.26959s0165 Bostr.18351s0288 Bostr.1460s0056 Bostr.13129s0059 Bostr.25993s0006 Bostr.3359s0180 Bostr.25219s0515 Bostr.2392s0019 Bostr.7867s0516
Bostr.26675s0233 Bostr.30275s0007 Bostr.25542s0161 Bostr.29223s0163 Bostr.20129s0001 Bostr.13129s0410 Bostr.2570s0147 Bostr.29827s0034 Bostr.7128s0209 Bostr.18351s0033 Bostr.0568s0144 Bostr.10689s0064 Bostr.7867s1260 Bostr.10273s0163 Bostr.7128s0024 Bostr.26675s0124 Bostr.21942s0016 Bostr.26675s0276 Bostr.30275s0162 Bostr.12659s0295 Bostr.3148s0011 Bostr.2902s0062 Bostr.12863s0002 Bostr.7867s1259 Bostr.7128s0240
Bostr.23794s0557 Bostr.1460s0015 Bostr.26833s0553 Bostr.0597s0103 Bostr.25219s0157 Bostr.7128s0271 Bostr.3148s0043 Bostr.25219s0337 Bostr.26326s0175 Bostr.25993s0366 Bostr.22252s0274 Bostr.22252s0096 Bostr.25219s0509 Bostr.20055s0096 Bostr.20129s0538 Bostr.27895s0151 Bostr.13671s0208 Bostr.18473s0046 Bostr.13129s0019 Bostr.23794s0649 Bostr.3148s0267 Bostr.2570s0268 Bostr.9081s0005 Bostr.13158s0282 Bostr.26675s0122
Bostr.2570s0231 Bostr.2570s0095 Bostr.3751s0020 Bostr.25219s0071 Bostr.6758s0017 Bostr.13671s0064 Bostr.15697s0423 Bostr.10273s0109 Bostr.10689s0037 Bostr.3640s0015 Bostr.25542s0076 Bostr.6864s0255 Bostr.15774s0166 Bostr.7867s1330 Bostr.7128s0193 Bostr.6864s0006 Bostr.15774s0002 Bostr.10199s0086 Bostr.30275s0196 Bostr.11793s0103 Bostr.22252s0305 Bostr.15654s0065 Bostr.26833s0141 Bostr.6251s0103 Bostr.7200s0046
Bostr.20505s0062 Bostr.22252s0095 Bostr.30275s0215 Bostr.24399s0014 Bostr.2128s0123 Bostr.19424s0957 Bostr.28625s0297 Bostr.25542s0210 Bostr.20055s0039 Bostr.19424s0856 Bostr.19424s1116 Bostr.19424s0450 Bostr.10040s0028 Bostr.26833s0938 Bostr.6864s0184 Bostr.7365s0062 Bostr.20903s0009 Bostr.7867s1299 Bostr.25463s0062 Bostr.18351s0012 Bostr.12659s0284 Bostr.7867s0949 Bostr.7867s1597 Bostr.26527s0045 Bostr.29827s0198
Bostr.14419s0078 Bostr.7128s0025 Bostr.7867s0053 Bostr.13158s0359 Bostr.25542s0160 Bostr.24513s0224 Bostr.10273s0400 Bostr.0556s0342 Bostr.26527s0060 Bostr.1460s0188 Bostr.29044s0055 Bostr.13175s0015 Bostr.13129s0148 Bostr.26527s0302 Bostr.13158s0224 Bostr.3148s0124 Bostr.6864s0229 Bostr.19424s1133 Bostr.24561s0001 Bostr.0568s0179 Bostr.2570s0258 Bostr.26833s0498 Bostr.7128s0376 Bostr.18473s0090 Bostr.11793s0004
Bostr.25219s0245 Bostr.20129s0191 Bostr.23794s0531 Bostr.10058s0037 Bostr.7867s1261 Bostr.26833s0509 Bostr.26833s0285 Bostr.3359s0030 Bostr.13671s0456 Bostr.7867s0608 Bostr.3640s0093 Bostr.7867s1527 Bostr.0697s0071 Bostr.29344s0006 Bostr.7867s0941 Bostr.7867s1108 Bostr.25463s0394 Bostr.26833s0260 Bostr.5022s0058 Bostr.12659s0374 Bostr.17775s0029 Bostr.2199s0015 Bostr.21554s0008 Bostr.22252s0189 Bostr.0697s0118
Bostr.7128s0015 Bostr.26833s0353 Bostr.1460s0029 Bostr.30057s0082 Bostr.26833s0974 Bostr.17584s0008 Bostr.7128s0218 Bostr.0124s0172 Bostr.6758s0024 Bostr.26833s0059 Bostr.18473s0260 Bostr.0597s0041 Bostr.10273s0459 Bostr.23794s0018 Bostr.7128s0219 Bostr.25542s0200 Bostr.13671s0065 Bostr.29827s0058 Bostr.5763s0031 Bostr.25219s0336 Bostr.25463s0156 Bostr.20903s0010 Bostr.0597s0114 Bostr.26527s0391 Bostr.15654s0011
Bostr.30275s0240 Bostr.18473s0012 Bostr.13129s0333 Bostr.18351s0269 Bostr.13129s0173 Bostr.20129s0266 Bostr.0697s0054 Bostr.20129s0535 Bostr.30275s0291 Bostr.19046s0035 Bostr.13671s0368 Bostr.26675s0042 Bostr.27895s0035 Bostr.0568s0576 Bostr.13129s0172 Bostr.23794s0054 Bostr.13129s0353 Bostr.26833s0058 Bostr.19424s0990 Bostr.7867s0571 Bostr.2021s0020 Bostr.7128s0648 Bostr.1774s0016 Bostr.19424s1077 Bostr.26959s0157
Bostr.18351s0276 Bostr.13129s0162 Bostr.25219s0479 Bostr.1040s0058 Bostr.13129s0100 Bostr.10273s0431 Bostr.0899s0003 Bostr.0556s0091 Bostr.26833s0649 Bostr.25219s0545 Bostr.10040s0205 Bostr.20505s0015 Bostr.15697s0028 Bostr.26675s0162 Bostr.6251s0161 Bostr.30275s0214 Bostr.12659s0373 Bostr.7867s0326 Bostr.19424s0200 Bostr.26833s0690 Bostr.25993s0234 Bostr.19424s0848 Bostr.20129s0184 Bostr.0697s0059 Bostr.18351s0034
Bostr.20903s0106 Bostr.13175s0014 Bostr.18473s0008 Bostr.18351s0019 Bostr.22252s0321 Bostr.12659s0010 Bostr.13671s0071 Bostr.13158s0350 Bostr.7305s0022 Bostr.0556s0414 Bostr.26833s0427 Bostr.7867s0470 Bostr.18473s0007 Bostr.2902s0257 Bostr.19424s0954 Bostr.0556s0118 Bostr.29514s0002 Bostr.25993s0506 Bostr.13175s0055 Bostr.25993s0367 Bostr.6864s0018 Bostr.0697s0069 Bostr.7903s0007 Bostr.7128s0016 Bostr.7128s0208
Bostr.6251s0051 Bostr.10273s0469 Bostr.10040s0288 Bostr.13404s0004 Bostr.7903s0044 Bostr.25219s0514 Bostr.17584s0010 Bostr.30275s0262 Bostr.26833s0499 Bostr.22157s0027 Bostr.26833s0005 Bostr.19424s0537 Bostr.3288s0184 Bostr.25219s0413 Bostr.2902s0118 Bostr.0556s0197 Bostr.7867s0517 Bostr.13129s0027 Bostr.7867s1251 Bostr.22252s0348 Bostr.29827s0075 Bostr.29827s0274 Bostr.0697s0010 Bostr.3640s0040 Bostr.29223s0164
Bostr.19424s0255 Bostr.7305s0023 Bostr.7128s0552 Bostr.25542s0007 Bostr.20129s0536 Bostr.13129s0414 Bostr.13129s0163 Bostr.2647s0002 Bostr.13129s0215 Bostr.25219s0544 Bostr.6192s0013 Bostr.7867s0956 Bostr.23794s0422 Bostr.26833s0650 Bostr.25219s0344 Bostr.6864s0138 Bostr.0597s0176 Bostr.19424s1088 Bostr.8819s0001 Bostr.25463s0354 Bostr.1460s0031 Bostr.15774s0083 Bostr.30057s0045 Bostr.7200s0045 Bostr.0568s0254
Bostr.6864s0249 Bostr.2618s0027 Bostr.13671s0387 Bostr.23794s0319 Bostr.26675s0352 Bostr.10689s0042 Bostr.19424s0973 Bostr.25463s0046 Bostr.10273s0462 Bostr.7867s0449 Bostr.23794s0167 Bostr.15697s0013 Bostr.29827s0295 Bostr.15774s0167 Bostr.0556s0314 Bostr.26833s0891 Bostr.23794s0206 Bostr.12645s0039 Bostr.19424s0991 Bostr.3359s0106 Bostr.13175s0035 Bostr.19046s0013 Bostr.19424s0424 Bostr.19424s0725 Bostr.7128s0277
Bostr.12659s0385 Bostr.7867s0232 Bostr.25219s0341 Bostr.19424s0969 Bostr.6864s0031 Bostr.0568s0333 Bostr.23794s0360 Bostr.18473s0194 Bostr.25993s0174 Bostr.25219s0510 Bostr.26833s0284 Bostr.23794s0116 Bostr.10064s0047 Bostr.15774s0039 Bostr.23794s0218 Bostr.0568s0372 Bostr.15774s0245 Bostr.20505s0181 Bostr.25993s0077 Bostr.30275s0290 Bostr.13208s0047 Bostr.0568s0036 Bostr.23794s0062 Bostr.0556s0422 Bostr.7200s0143
Bostr.26833s0153 Bostr.26675s0177 Bostr.22252s0131 Bostr.19424s1076 Bostr.15774s0223 Bostr.13129s0472 Bostr.12659s0367 Bostr.26959s0232 Bostr.20129s0541 Bostr.15697s0218 Bostr.7365s0031 Bostr.13129s0229 Bostr.26675s0277 Bostr.22157s0106 Bostr.1460s0021 Bostr.3877s0058 Bostr.7867s0787 Bostr.26527s0345

Targets with a motif in a conserved element (1006):
Bostr.25993s0298, Bostr.2021s0109, Bostr.7867s0794, Bostr.10199s0118, Bostr.20903s0103, Bostr.25219s0120, Bostr.20129s0044, Bostr.2618s0038, Bostr.7867s0883, Bostr.25542s0051, Bostr.26326s0073, Bostr.24513s0132, Bostr.15774s0253, Bostr.0568s0471, Bostr.0556s0331, Bostr.13671s0174, Bostr.30275s0147, Bostr.25463s0081, Bostr.7867s1202, Bostr.26527s0336, Bostr.6769s0006, Bostr.0556s0769, Bostr.28794s0002, Bostr.10040s0212, Bostr.6864s0245,
Bostr.23794s0087, Bostr.23794s0351, Bostr.19424s0796, Bostr.13671s0048, Bostr.13083s0047, Bostr.13671s0075, Bostr.12659s0021, Bostr.7365s0024, Bostr.10040s0029, Bostr.19424s0739, Bostr.20505s0107, Bostr.1460s0135, Bostr.24513s0217, Bostr.13129s0419, Bostr.0568s0338, Bostr.18473s0348, Bostr.20129s0454, Bostr.23997s0022, Bostr.22252s0173, Bostr.4825s0015, Bostr.12659s0020, Bostr.23794s0607, Bostr.3148s0270, Bostr.13158s0073, Bostr.3640s0100,
Bostr.13671s0132, Bostr.0597s0122, Bostr.5763s0068, Bostr.25993s0274, Bostr.15697s0057, Bostr.14419s0061, Bostr.25219s0276, Bostr.2570s0028, Bostr.7867s0975, Bostr.12302s0013, Bostr.7365s0046, Bostr.3359s0020, Bostr.1460s0134, Bostr.18351s0074, Bostr.26527s0441, Bostr.0556s0067, Bostr.2902s0104, Bostr.7867s0849, Bostr.4824s0045, Bostr.23794s0266, Bostr.5325s0096, Bostr.22252s0077, Bostr.18351s0333, Bostr.7128s0021, Bostr.12659s0083,
Bostr.7867s0844, Bostr.12302s0004, Bostr.7867s1157, Bostr.7867s0513, Bostr.23794s0162, Bostr.18351s0429, Bostr.10273s0234, Bostr.0556s0258, Bostr.0597s0077, Bostr.26675s0405, Bostr.8705s0001, Bostr.13671s0306, Bostr.20903s0005, Bostr.12659s0198, Bostr.0568s0397, Bostr.26959s0233, Bostr.0568s0015, Bostr.19424s1131, Bostr.3751s0003, Bostr.0124s0179, Bostr.9638s0084, Bostr.26959s0405, Bostr.7128s0612, Bostr.5763s0013, Bostr.10689s0008,
Bostr.5022s0099, Bostr.15774s0276, Bostr.22252s0328, Bostr.10689s0119, Bostr.13083s0023, Bostr.22252s0310, Bostr.27991s0003, Bostr.26833s0243, Bostr.26833s0151, Bostr.19424s0228, Bostr.28625s0178, Bostr.2128s0171, Bostr.9345s0043, Bostr.23794s0202, Bostr.26833s0073, Bostr.10040s0241, Bostr.25542s0219, Bostr.12659s0133, Bostr.26833s0375, Bostr.23794s0084, Bostr.7903s0030, Bostr.9345s0064, Bostr.26675s0281, Bostr.20910s0009, Bostr.7867s0830,
Bostr.20055s0040, Bostr.25219s0394, Bostr.20129s0090, Bostr.7128s0264, Bostr.0568s0265, Bostr.24513s0112, Bostr.15774s0140, Bostr.7867s1398, Bostr.2128s0169, Bostr.12722s0036, Bostr.26527s0108, Bostr.0556s0730, Bostr.2983s0184, Bostr.18473s0151, Bostr.26527s0040, Bostr.7867s0451, Bostr.20129s0533, Bostr.15697s0382, Bostr.25993s0372, Bostr.15697s0227, Bostr.25542s0230, Bostr.7867s1171, Bostr.18351s0430, Bostr.29223s0101, Bostr.19424s0820,
Bostr.0556s0008, Bostr.10273s0443, Bostr.7867s0927, Bostr.7867s0799, Bostr.28625s0146, Bostr.25993s0243, Bostr.23794s0357, Bostr.7128s0061, Bostr.18351s0027, Bostr.20129s0063, Bostr.13129s0102, Bostr.26675s0346, Bostr.7903s0079, Bostr.30275s0110, Bostr.7128s0512, Bostr.6864s0200, Bostr.26527s0471, Bostr.5763s0055, Bostr.25542s0036, Bostr.11568s0012, Bostr.16335s0073, Bostr.2128s0040, Bostr.15774s0114, Bostr.2902s0165, Bostr.26527s0363,
Bostr.14881s0001, Bostr.7200s0024, Bostr.7867s1129, Bostr.13671s0203, Bostr.23794s0831, Bostr.7867s1225, Bostr.23794s0784, Bostr.25460s0003, Bostr.0568s0024, Bostr.24513s0128, Bostr.15697s0175, Bostr.7128s0270, Bostr.0568s0559, Bostr.0124s0118, Bostr.26527s0243, Bostr.20129s0506, Bostr.2902s0232, Bostr.2902s0372, Bostr.3359s0072, Bostr.3148s0269, Bostr.19424s0670, Bostr.0568s0274, Bostr.0124s0013, Bostr.22252s0134, Bostr.0568s0267,
Bostr.7867s1237, Bostr.11793s0022, Bostr.0568s0149, Bostr.26959s0417, Bostr.0697s0152, Bostr.3640s0014, Bostr.23794s0387, Bostr.27895s0036, Bostr.7128s0137, Bostr.12659s0120, Bostr.7867s0512, Bostr.26833s0897, Bostr.29044s0040, Bostr.22252s0206, Bostr.25993s0181, Bostr.30275s0022, Bostr.6864s0045, Bostr.5763s0080, Bostr.23794s0241, Bostr.7128s0217, Bostr.20129s0160, Bostr.14419s0069, Bostr.13671s0050, Bostr.19424s1097, Bostr.19424s0903,
Bostr.2902s0034, Bostr.10199s0138, Bostr.26675s0132, Bostr.23794s0430, Bostr.19424s0908, Bostr.0568s0473, Bostr.13129s0161, Bostr.2902s0181, Bostr.20129s0445, Bostr.3288s0183, Bostr.11793s0043, Bostr.2902s0120, Bostr.0556s0131, Bostr.6251s0102, Bostr.6864s0134, Bostr.7903s0117, Bostr.13129s0107, Bostr.13129s0362, Bostr.7128s0287, Bostr.10273s0333, Bostr.16335s0080, Bostr.14881s0010, Bostr.0597s0120, Bostr.7867s1317, Bostr.2570s0123,
Bostr.19424s0361, Bostr.7867s1254, Bostr.10199s0163, Bostr.30275s0481, Bostr.29044s0062, Bostr.0597s0098, Bostr.18473s0109, Bostr.7867s1034, Bostr.25219s0395, Bostr.13671s0278, Bostr.0124s0014, Bostr.13175s0016, Bostr.26675s0208, Bostr.13129s0154, Bostr.26527s0131, Bostr.10040s0196, Bostr.12645s0001, Bostr.2618s0006, Bostr.13129s0250, Bostr.25993s0060, Bostr.12659s0009, Bostr.0568s0168, Bostr.5325s0009, Bostr.20903s0065, Bostr.15697s0187,
Bostr.12659s0029, Bostr.8169s0029, Bostr.6864s0047, Bostr.29827s0253, Bostr.13158s0106, Bostr.7128s0285, Bostr.25993s0337, Bostr.3640s0005, Bostr.0697s0021, Bostr.0568s0171, Bostr.26959s0231, Bostr.27991s0019, Bostr.25463s0239, Bostr.9345s0008, Bostr.6758s0034, Bostr.28625s0295, Bostr.8169s0031, Bostr.26833s0736, Bostr.15697s0450, Bostr.15697s0107, Bostr.7128s0406, Bostr.5022s0036, Bostr.2902s0028, Bostr.7867s0800, Bostr.28794s0016,
Bostr.12645s0004, Bostr.25993s0254, Bostr.7903s0159, Bostr.19424s0629, Bostr.26527s0285, Bostr.7867s1403, Bostr.2902s0137, Bostr.0568s0531, Bostr.26675s0437, Bostr.0124s0066, Bostr.3359s0096, Bostr.2902s0356, Bostr.13129s0106, Bostr.20129s0296, Bostr.26833s0473, Bostr.25542s0123, Bostr.2570s0189, Bostr.3877s0034, Bostr.7128s0428, Bostr.2570s0055, Bostr.0556s0182, Bostr.18473s0104, Bostr.13671s0242, Bostr.26675s0321, Bostr.25570s0009,
Bostr.15774s0256, Bostr.7128s0450, Bostr.3288s0169, Bostr.22252s0278, Bostr.18473s0334, Bostr.7128s0595, Bostr.15697s0196, Bostr.19424s0982, Bostr.22252s0107, Bostr.26527s0163, Bostr.28625s0015, Bostr.10199s0059, Bostr.15697s0216, Bostr.12659s0006, Bostr.15697s0432, Bostr.26833s0900, Bostr.9345s0009, Bostr.4824s0071, Bostr.0568s0182, Bostr.7128s0499, Bostr.0556s0066, Bostr.14547s0016, Bostr.3288s0133, Bostr.7867s1509, Bostr.3640s0049,
Bostr.7867s0575, Bostr.15697s0375, Bostr.25219s0069, Bostr.23794s0568, Bostr.7128s0252, Bostr.25542s0141, Bostr.0597s0171, Bostr.0568s0146, Bostr.26527s0205, Bostr.2902s0366, Bostr.7867s0037, Bostr.7867s1626, Bostr.3359s0038, Bostr.22252s0040, Bostr.27895s0149, Bostr.26959s0011, Bostr.7867s1407, Bostr.6864s0069, Bostr.12659s0094, Bostr.7128s0184, Bostr.7867s1423, Bostr.0697s0133, Bostr.7867s1278, Bostr.3359s0133, Bostr.23794s0100,
Bostr.26833s0338, Bostr.6864s0239, Bostr.13129s0062, Bostr.26326s0094, Bostr.3640s0179, Bostr.22252s0112, Bostr.0568s0373, Bostr.25542s0236, Bostr.25993s0004, Bostr.1460s0192, Bostr.7128s0108, Bostr.26833s0526, Bostr.26675s0004, Bostr.2618s0063, Bostr.13158s0290, Bostr.5022s0108, Bostr.0568s0238, Bostr.20505s0126, Bostr.7867s1209, Bostr.6864s0165, Bostr.2570s0249, Bostr.25219s0416, Bostr.29044s0102, Bostr.3359s0046, Bostr.24399s0036,
Bostr.28625s0149, Bostr.26675s0037, Bostr.13671s0258, Bostr.25219s0311, Bostr.0568s0501, Bostr.2983s0185, Bostr.3640s0050, Bostr.19424s0938, Bostr.19424s1121, Bostr.10273s0293, Bostr.2902s0156, Bostr.12659s0100, Bostr.13158s0021, Bostr.4824s0062, Bostr.19424s0210, Bostr.22252s0281, Bostr.27991s0013, Bostr.25993s0024, Bostr.25993s0206, Bostr.19424s0279, Bostr.26527s0050, Bostr.18351s0423, Bostr.2618s0041, Bostr.26675s0154, Bostr.3288s0025,
Bostr.20129s0453, Bostr.0556s0320, Bostr.19424s0808, Bostr.2570s0244, Bostr.13129s0055, Bostr.13218s0001, Bostr.3288s0082, Bostr.2983s0034, Bostr.20129s0345, Bostr.26833s0105, Bostr.0556s0793, Bostr.2128s0154, Bostr.27895s0125, Bostr.26527s0442, Bostr.0568s0513, Bostr.0124s0173, Bostr.25219s0003, Bostr.26959s0087, Bostr.7867s1393, Bostr.19424s0363, Bostr.13158s0217, Bostr.0597s0100, Bostr.0124s0138, Bostr.7128s0635, Bostr.7867s0763,
Bostr.23794s0525, Bostr.13129s0369, Bostr.10273s0471, Bostr.29223s0133, Bostr.25993s0444, Bostr.10273s0218, Bostr.0556s0268, Bostr.7903s0136, Bostr.26833s0864, Bostr.26833s0902, Bostr.6864s0048, Bostr.13158s0289, Bostr.18473s0166, Bostr.0568s0475, Bostr.7903s0078, Bostr.26833s0737, Bostr.6864s0233, Bostr.13129s0490, Bostr.19427s0023, Bostr.3640s0004, Bostr.10040s0012, Bostr.9017s0012, Bostr.0124s0038, Bostr.13129s0092, Bostr.10273s0216,
Bostr.7128s0611, Bostr.15697s0451, Bostr.29223s0115, Bostr.22252s0302, Bostr.26833s0712, Bostr.13175s0100, Bostr.26326s0063, Bostr.28625s0293, Bostr.5325s0111, Bostr.2983s0048, Bostr.20129s0230, Bostr.25219s0040, Bostr.23794s0613, Bostr.18351s0277, Bostr.12302s0048, Bostr.30275s0421, Bostr.7128s0284, Bostr.27991s0078, Bostr.7903s0029, Bostr.25993s0224, Bostr.20129s0495, Bostr.6251s0130, Bostr.15697s0229, Bostr.18473s0101, Bostr.7867s0634,
Bostr.26833s0697, Bostr.30057s0063, Bostr.26675s0263, Bostr.23794s0086, Bostr.30275s0471, Bostr.7128s0461, Bostr.7128s0634, Bostr.14419s0062, Bostr.19424s0427, Bostr.15774s0059, Bostr.13175s0002, Bostr.13158s0297, Bostr.7867s0160, Bostr.20129s0528, Bostr.10689s0130, Bostr.5325s0034, Bostr.2983s0110, Bostr.13671s0370, Bostr.19424s0472, Bostr.23794s0857, Bostr.19424s1001, Bostr.20129s0120, Bostr.12659s0002, Bostr.18351s0061, Bostr.13671s0465,
Bostr.22157s0083, Bostr.10273s0168, Bostr.3359s0134, Bostr.10689s0129, Bostr.0556s0392, Bostr.13158s0140, Bostr.25463s0247, Bostr.20903s0166, Bostr.7200s0095, Bostr.30275s0195, Bostr.26959s0404, Bostr.29827s0001, Bostr.7867s0977, Bostr.15774s0347, Bostr.7867s0532, Bostr.24513s0138, Bostr.23794s0502, Bostr.25463s0359, Bostr.26833s0232, Bostr.12302s0164, Bostr.0556s0718, Bostr.25993s0003, Bostr.2570s0053, Bostr.22157s0068, Bostr.0124s0052,
Bostr.13175s0101, Bostr.2128s0132, Bostr.27895s0057, Bostr.19424s0351, Bostr.3640s0055, Bostr.26959s0360, Bostr.6864s0191, Bostr.12659s0190, Bostr.10199s0119, Bostr.13129s0483, Bostr.0697s0105, Bostr.19424s0484, Bostr.19424s0917, Bostr.13671s0314, Bostr.5325s0141, Bostr.23794s0597, Bostr.7867s0707, Bostr.20505s0140, Bostr.25219s0463, Bostr.7867s0834, Bostr.3288s0214, Bostr.25219s0113, Bostr.26833s0143, Bostr.7903s0131, Bostr.7128s0135,
Bostr.13158s0182, Bostr.7867s0006, Bostr.18473s0195, Bostr.25219s0309, Bostr.2983s0049, Bostr.0124s0174, Bostr.14419s0068, Bostr.0568s0521, Bostr.12722s0030, Bostr.18473s0319, Bostr.23794s0203, Bostr.10273s0476, Bostr.13671s0054, Bostr.19424s0788, Bostr.12659s0212, Bostr.7867s0701, Bostr.19424s0821, Bostr.7903s0035, Bostr.19424s0360, Bostr.28625s0020, Bostr.26833s0180, Bostr.0568s0260, Bostr.0556s0478, Bostr.26675s0436, Bostr.23794s0577,
Bostr.10273s0046, Bostr.29827s0055, Bostr.29827s0051, Bostr.22252s0251, Bostr.29246s0042, Bostr.25542s0013, Bostr.12659s0312, Bostr.25993s0030, Bostr.30275s0134, Bostr.25494s0043, Bostr.10064s0075, Bostr.23794s0058, Bostr.7867s0712, Bostr.5763s0014, Bostr.7867s0290, Bostr.19424s0120, Bostr.6251s0062, Bostr.1601s0004, Bostr.26833s0304, Bostr.18351s0073, Bostr.3148s0258, Bostr.25993s0318, Bostr.15697s0072, Bostr.0899s0002, Bostr.26675s0217,
Bostr.0556s0705, Bostr.6864s0158, Bostr.11793s0003, Bostr.24513s0056, Bostr.29223s0112, Bostr.20129s0366, Bostr.12302s0102, Bostr.2983s0170, Bostr.2902s0367, Bostr.26675s0435, Bostr.18351s0255, Bostr.2902s0162, Bostr.23794s0526, Bostr.13671s0458, Bostr.22157s0133, Bostr.7867s0320, Bostr.25542s0035, Bostr.25219s0090, Bostr.7867s0365, Bostr.3288s0168, Bostr.2570s0188, Bostr.7903s0081, Bostr.3640s0006, Bostr.2902s0266, Bostr.3288s0175,
Bostr.29827s0237, Bostr.13158s0319, Bostr.7867s0828, Bostr.25375s0012, Bostr.18473s0089, Bostr.26675s0035, Bostr.7365s0055, Bostr.7867s0148, Bostr.0568s0322, Bostr.20129s0390, Bostr.20903s0053, Bostr.9638s0022, Bostr.7200s0082, Bostr.15697s0455, Bostr.23794s0708, Bostr.25542s0122, Bostr.7867s0654, Bostr.19424s0660, Bostr.26833s0833, Bostr.13158s0151, Bostr.13208s0046, Bostr.0556s0712, Bostr.26675s0384, Bostr.23794s0856, Bostr.19424s0273,
Bostr.3359s0110, Bostr.19424s0740, Bostr.5022s0151, Bostr.1460s0172, Bostr.13671s0257, Bostr.1460s0153, Bostr.2570s0069, Bostr.18351s0422, Bostr.7867s1458, Bostr.26326s0104, Bostr.29827s0122, Bostr.0124s0059, Bostr.13208s0041, Bostr.2570s0287, Bostr.7867s0567, Bostr.26833s0952, Bostr.25993s0233, Bostr.19424s1002, Bostr.12659s0348, Bostr.26833s0088, Bostr.13129s0021, Bostr.20505s0105, Bostr.7128s0074, Bostr.19046s0026, Bostr.18473s0299,
Bostr.0556s0283, Bostr.19424s0347, Bostr.2199s0002, Bostr.30275s0150, Bostr.28625s0051, Bostr.18473s0270, Bostr.2618s0016, Bostr.0568s0116, Bostr.15654s0046, Bostr.7867s1293, Bostr.26833s0174, Bostr.8819s0014, Bostr.9345s0019, Bostr.7903s0176, Bostr.13158s0196, Bostr.25993s0443, Bostr.7867s0478, Bostr.29268s0001, Bostr.26092s0001, Bostr.13175s0031, Bostr.24399s0070, Bostr.26326s0005, Bostr.3288s0053, Bostr.4824s0069, Bostr.3640s0003,
Bostr.19424s0789, Bostr.7128s0153, Bostr.12659s0028, Bostr.7200s0191, Bostr.26675s0422, Bostr.10273s0106, Bostr.29344s0001, Bostr.25219s0303, Bostr.12302s0098, Bostr.16335s0016, Bostr.22252s0127, Bostr.18473s0114, Bostr.23794s0598, Bostr.22252s0164, Bostr.11793s0023, Bostr.0568s0509, Bostr.28625s0215, Bostr.2570s0252, Bostr.2902s0119, Bostr.3359s0135, Bostr.26959s0005, Bostr.13129s0405, Bostr.9638s0049, Bostr.25463s0102, Bostr.2902s0107,
Bostr.19424s0778, Bostr.0568s0038, Bostr.10273s0215, Bostr.0568s0021, Bostr.26527s0130, Bostr.19424s0842, Bostr.13671s0148, Bostr.18473s0362, Bostr.19424s0567, Bostr.6864s0036, Bostr.13671s0291, Bostr.5022s0010, Bostr.7128s0265, Bostr.13158s0118, Bostr.25219s0299, Bostr.12302s0141, Bostr.9345s0010, Bostr.25993s0293, Bostr.25993s0223, Bostr.30275s0165, Bostr.13158s0095, Bostr.5763s0067, Bostr.20505s0141, Bostr.10273s0197, Bostr.2128s0127,
Bostr.15697s0115, Bostr.7867s0311, Bostr.0556s0003, Bostr.0556s0123, Bostr.23997s0007, Bostr.25219s0383, Bostr.25219s0310, Bostr.26527s0081, Bostr.0568s0320, Bostr.19424s0705, Bostr.22252s0041, Bostr.12659s0302, Bostr.19046s0062, Bostr.2902s0144, Bostr.10040s0013, Bostr.29044s0104, Bostr.20910s0015, Bostr.6251s0057, Bostr.10040s0085, Bostr.3148s0086, Bostr.3359s0095, Bostr.19424s0526, Bostr.28625s0188, Bostr.22252s0342, Bostr.26833s0587,
Bostr.30275s0321, Bostr.7867s1294, Bostr.16335s0077, Bostr.23794s0367, Bostr.22252s0279, Bostr.15774s0254, Bostr.12659s0202, Bostr.13208s0005, Bostr.13208s0042, Bostr.0568s0139, Bostr.22252s0060, Bostr.18351s0439, Bostr.20903s0062, Bostr.18351s0223, Bostr.3288s0073, Bostr.13129s0494, Bostr.25993s0388, Bostr.10040s0104, Bostr.25463s0214, Bostr.5022s0107, Bostr.0568s0239, Bostr.7867s0990, Bostr.0568s0383, Bostr.6251s0013, Bostr.29223s0041,
Bostr.23794s0262, Bostr.2570s0067, Bostr.7128s0691, Bostr.0697s0082, Bostr.4825s0007, Bostr.2570s0005, Bostr.16335s0074, Bostr.7128s0282, Bostr.18473s0347, Bostr.26675s0187, Bostr.23794s0085, Bostr.9345s0065, Bostr.22252s0329, Bostr.2199s0018, Bostr.7128s0138, Bostr.6864s0232, Bostr.7128s0127, Bostr.25463s0281, Bostr.3640s0020, Bostr.30275s0322, Bostr.1460s0156, Bostr.28625s0292, Bostr.10040s0213, Bostr.20129s0158, Bostr.28625s0190,
Bostr.7867s1084, Bostr.2902s0220, Bostr.28625s0032, Bostr.18351s0311, Bostr.13671s0149, Bostr.5763s0054, Bostr.19046s0001, Bostr.7365s0057, Bostr.29827s0264, Bostr.7128s0451, Bostr.13129s0057, Bostr.25219s0265, Bostr.13158s0096, Bostr.19046s0051, Bostr.0124s0181, Bostr.28243s0060, Bostr.10273s0105, Bostr.2902s0364, Bostr.13129s0117, Bostr.7200s0061, Bostr.6251s0059, Bostr.7867s0040, Bostr.18351s0137, Bostr.3288s0034, Bostr.11793s0118,
Bostr.1460s0072, Bostr.0597s0133, Bostr.20055s0042, Bostr.30275s0470, Bostr.20129s0341, Bostr.29246s0007, Bostr.6758s0079, Bostr.27895s0074, Bostr.11793s0032, Bostr.0568s0068, Bostr.23794s0731, Bostr.13129s0101, Bostr.6251s0045, Bostr.10273s0071, Bostr.19046s0068, Bostr.13158s0240, Bostr.26527s0353, Bostr.25542s0018, Bostr.25463s0225, Bostr.19046s0078, Bostr.7128s0687, Bostr.26527s0041, Bostr.5325s0043, Bostr.7128s0477, Bostr.19427s0015,
Bostr.7867s0708, Bostr.0597s0175, Bostr.27895s0148, Bostr.13671s0078, Bostr.29223s0102, Bostr.0697s0153, Bostr.19424s0179, Bostr.7903s0005, Bostr.25993s0371, Bostr.20505s0070, Bostr.3148s0166, Bostr.13158s0353, Bostr.7128s0258, Bostr.0568s0104, Bostr.29827s0064, Bostr.3148s0035, Bostr.16335s0078, Bostr.13129s0255, Bostr.15697s0174, Bostr.7867s1272, Bostr.23794s0157, Bostr.13158s0354, Bostr.2983s0144, Bostr.15697s0085, Bostr.7867s0866,
Bostr.13129s0363, Bostr.8819s0058, Bostr.20910s0012, Bostr.26833s0612, Bostr.12645s0002, Bostr.2618s0009, Bostr.15697s0236, Bostr.2983s0150, Bostr.29223s0136, Bostr.24513s0190, Bostr.29044s0110, Bostr.8819s0069, Bostr.25463s0271, Bostr.26833s0677, Bostr.29223s0145, Bostr.10199s0140, Bostr.26675s0400, Bostr.26833s0373, Bostr.7128s0590, Bostr.20055s0075, Bostr.2570s0241, Bostr.26675s0193, Bostr.11793s0030, Bostr.19424s1046, Bostr.5325s0114,
Bostr.25542s0197, Bostr.25219s0487, Bostr.0568s0526, Bostr.7305s0031, Bostr.30275s0475, Bostr.23997s0023, Bostr.25542s0218, Bostr.5022s0034, Bostr.20129s0057, Bostr.27895s0164, Bostr.7867s1135, Bostr.19424s1013, Bostr.18473s0032, Bostr.23794s0474, Bostr.30275s0351, Bostr.5763s0019, Bostr.19424s0851, Bostr.23794s0608, Bostr.25219s0226, Bostr.23794s0170, Bostr.2021s0123, Bostr.1460s0094, Bostr.19424s0902, Bostr.0568s0541, Bostr.15697s0162,
Bostr.5325s0110, Bostr.0568s0334, Bostr.28625s0179, Bostr.26959s0173, Bostr.7305s0083, Bostr.19424s0451, Bostr.18473s0305, Bostr.15697s0186, Bostr.13158s0357, Bostr.25463s0212, Bostr.26092s0002, Bostr.20505s0075, Bostr.25993s0230, Bostr.26326s0093, Bostr.0568s0190, Bostr.9345s0057, Bostr.7128s0661, Bostr.7305s0021, Bostr.7867s0976, Bostr.23794s0337, Bostr.3359s0042, Bostr.7867s1421, Bostr.3288s0058, Bostr.7128s0300, Bostr.30275s0416,
Bostr.25219s0262, Bostr.7867s0418, Bostr.13129s0155, Bostr.7867s0704, Bostr.2902s0046, Bostr.20505s0042

Regulon: Bostr.15774s0261 targets
